A KEGG organism pathway
Organism: Opisthocomus hoazin (hoatzin) (Eukaryotes > Animals > Birds > other Neoaves)
Genes are placed on KEGG's reference pathway by orthology. The organism may not use every step.

Interactions and regulation (reference wiring, genes placed by orthology)
- Key: -> activation, -| inhibition, => induced expression, =| repressed expression, --- binding, -+- dissociation, ..> indirect effect, -/- lost interaction, ... state change.
- GNRH1 -> GNRHR
- GNRHR -> GNAS; GNAQ/GNA11
- GNAS -> ADCY1 group (ADCY1, ADCY2, ADCY3, ADCY5, ADCY7, ADCY8, ADCY9)
- ADCY1 group is linked to PRKACB via 3',5'-Cyclic AMP
- PRKACB -> ATF4 (phosphorylation)
- GNAQ/GNA11 -> PLCB2/PLCB4/PLCB1
- PLCB2/PLCB4/PLCB1 is linked to ITPR1/ITPR2/ITPR3 via D-myo-Inositol 1,4,5-trisphosphate
- PLCB2/PLCB4/PLCB1 is linked to PRKCA via Diacylglycerol
- ITPR1/ITPR2/ITPR3 is linked to CALM2 group (CALM2, CALM1, CALML4, 104334817 [CALM]) via Calcium cation
- CALM2 group -> CAMK2A/CAMK2G/CAMK2D

Genes
- GNRH1 (104335166): progonadoliberin-1 [K05252]
- GNRHR (104339302): gonadotropin-releasing hormone receptor [K04280]
- GNAS (104328796): guanine nucleotide-binding protein G(s) subunit alpha isoforms short isoform X1 [K04632]
- ADCY1 (104334085): adenylate cyclase type 1 [K08041; EC 4.6.1.1]
- ADCY2 (104337731): adenylate cyclase type 2 [K08042; EC 4.6.1.1]
- ADCY3 (104334752): LOW QUALITY PROTEIN: adenylate cyclase type 3 [K08043; EC 4.6.1.1]
- ADCY5 (104337463): LOW QUALITY PROTEIN: adenylate cyclase type 5 [K08045; EC 4.6.1.1]
- ADCY7 (104338983): adenylate cyclase type 7 [K08047; EC 4.6.1.1]
- ADCY8 (104335886): adenylate cyclase type 8 [K08048; EC 4.6.1.1]
- ADCY9 (104331018): adenylate cyclase type 9 [K08049; EC 4.6.1.1]
- PRKACB (104338831): cAMP-dependent protein kinase catalytic subunit beta isoform X1 [K04345; EC 2.7.11.11]
- ATF4 (104329819): cyclic AMP-dependent transcription factor ATF-4 [K04374]
- GNAQ (104333384): guanine nucleotide-binding protein G(q) subunit alpha [K04634]
- GNA11 (104335025): guanine nucleotide-binding protein subunit alpha-11 isoform X1 [K04635]
- PLCB2 (104326710): 1-phosphatidylinositol 4,5-bisphosphate phosphodiesterase beta-2 [K05858; EC 3.1.4.11]
- PLCB4 (104330719): LOW QUALITY PROTEIN: 1-phosphatidylinositol 4,5-bisphosphate phosphodiesterase beta-4 [K05858; EC 3.1.4.11]
- PLCB1 (104330725): 1-phosphatidylinositol 4,5-bisphosphate phosphodiesterase beta-1 [K05858; EC 3.1.4.11]
- ITPR1 (104338381): inositol 1,4,5-trisphosphate receptor type 1 [K04958]
- ITPR2 (104335261): inositol 1,4,5-trisphosphate receptor type 2 [K04959]
- ITPR3 (104335704): inositol 1,4,5-trisphosphate receptor type 3 [K04960]
- CALM2 (104326680): calmodulin-A [K02183]
- CALM1 (104331540): calmodulin [K02183]
- CALML4 (104333273): calmodulin-like protein 4 [K02183]
- 104334817: calmodulin, striated muscle [K02183]
- CAMK2A (104326897): calcium/calmodulin-dependent protein kinase type II subunit alpha [K04515; EC 2.7.11.17]
- CAMK2G (104335803): calcium/calmodulin-dependent protein kinase type II subunit gamma [K04515; EC 2.7.11.17]
- CAMK2D (104336719): calcium/calmodulin-dependent protein kinase type II subunit delta [K04515; EC 2.7.11.17]
- PRKCA (104332942): protein kinase [K02677; EC 2.7.11.13]

This pathway is GnRH signaling pathway - Opisthocomus hoazin (hoatzin).
KEGG pathway oha04912
Class: Organismal Systems > Endocrine system

Gonadotropin-releasing hormone (GnRH) secretion from the hypothalamus acts upon its receptor in the anterior pituitary to regulate the production and release of the gonadotropins, LH and FSH. The GnRHR is coupled to Gq/11 proteins to activate phospholipase C which transmits its signal to diacylglycerol (DAG) and inositol 1,4,5-trisphosphate (IP3). DAG activates the intracellular protein kinase C (PKC) pathway and IP3 stimulates release of intracellular calcium. In addition to the classical Gq/11, coupling of Gs is occasionally observed in a cell-specific fashion. Signaling downstream of protein kinase C (PKC) leads to transactivation of the epidermal growth factor (EGF) receptor and activation of mitogen-activated protein kinases (MAPKs), including extracellular-signal-regulated kinase (ERK), Jun N-terminal kinase (JNK) and p38 MAPK. Active MAPKs translocate to the nucleus, resulting in activation of transcription factors and rapid induction of early genes.
